Lipoprotein biosynthesis (diacylglyceryl transfer) in Baekduia soli

Class: Protein modification. Proteins placed by automatic annotation (unreviewed entries).

Member: phosphatidylglycerol--prolipoprotein diacylglyceryl transferase (EC 2.5.1.145). Genes: lgt (FSW04_24880, A0A5B8UBR2)
  L-cysteinyl-[prolipoprotein] + a 1,2-diacyl-sn-glycero-3-phospho-(1'-sn-glycerol) = an S-1,2-diacyl-sn-glyceryl-L-cysteinyl-[prolipoprotein] + sn-glycerol 1-phosphate + H(+) [RHEA:56712]
